MapMan bin: Protein homeostasis > ubiquitin-proteasome system > ubiquitin-fold protein conjugation > RUB/NEDD8 conjugation (neddylation)
Species: Oryza sativa ssp. japonica
Database: MapMan bin assignment (PLAZA 5.0)
Identifier: 19.2.2.3
Parent bin: Protein homeostasis > ubiquitin-proteasome system > ubiquitin-fold protein conjugation
Child terms with annotated genes: Protein homeostasis > ubiquitin-proteasome system > ubiquitin-fold protein conjugation > RUB/NEDD8 conjugation (neddylation) > ubiquitin-fold protein (RUB) (2); Protein homeostasis > ubiquitin-proteasome system > ubiquitin-fold protein conjugation > RUB/NEDD8 conjugation (neddylation) > RUB activating E1 heterodimer (2); Protein homeostasis > ubiquitin-proteasome system > ubiquitin-fold protein conjugation > RUB/NEDD8 conjugation (neddylation) > RUB conjugation E2 protein (RCE1) (3); Protein homeostasis > ubiquitin-proteasome system > ubiquitin-fold protein conjugation > RUB/NEDD8 conjugation (neddylation) > RUB ligase E3 activities (2)

Protein homeostasis > ubiquitin-proteasome system > ubiquitin-fold protein conjugation > RUB/NEDD8 conjugation (neddylation) > ubiquitin-fold protein (RUB) (2):
- LOC4341684 (ubiquitin-NEDD8-like protein RUB2)
- LOC4347085 (ubiquitin-NEDD8-like protein RUB1)

Protein homeostasis > ubiquitin-proteasome system > ubiquitin-fold protein conjugation > RUB/NEDD8 conjugation (neddylation) > RUB activating E1 heterodimer (2):
LOC4325169 LOC4334591

Protein homeostasis > ubiquitin-proteasome system > ubiquitin-fold protein conjugation > RUB/NEDD8 conjugation (neddylation) > RUB conjugation E2 protein (RCE1) (3):
- LOC4345411 (NEDD8-conjugating enzyme Ubc12)
- LOC4348232 (NEDD8-conjugating enzyme Ubc12)
- LOC4346713 (NEDD8-conjugating enzyme Ubc12)

Protein homeostasis > ubiquitin-proteasome system > ubiquitin-fold protein conjugation > RUB/NEDD8 conjugation (neddylation) > RUB ligase E3 activities (2):
LOC4340586, LOC4326152
